Carbohydrate-active enzymes of one genome, by CAZy family (locus or protein name [GenBank protein]).
Glycoside Hydrolases (GH) in 10 proteins; GlycosylTransferases (GT) in 18 proteins; Carbohydrate Esterases (CE) in 1 proteins; Carbohydrate-Binding Modules (CBM) in 6 proteins

GH3
  A6J88_00515 [ARC49947.1]
GH13
  A6J88_08035 [ARC51184.1]
GH23
  A6J88_07205 [ARC51036.1]
GH23+CBM50+CBM50+CBM50
  A6J88_00170 [ARC49890.1]
GH65
  A6J88_00840 [ARC50006.1]
GH77+GH13
  A6J88_11485 [ARC51742.1]
GH102
  A6J88_03330 [ARC50430.1]
GH103
  A6J88_06230 [ARC50877.1]
GT2
  A6J88_01540 [ARC50124.1]
  A6J88_04605 [ARC50624.1]
GT2+GT2
  A6J88_11715 [ARC51783.1]
GT2+GT4+GT4
  A6J88_05590 [ARC50779.1]
GT4
  A6J88_01175 [ARC50064.1]
  A6J88_06045 [ARC50843.1]
  A6J88_04765 [ARC50651.1]
  A6J88_04760 [ARC50650.1]
GT9
  A6J88_03130 [ARC50400.1]
  A6J88_07375 [ARC51063.1]
  A6J88_05960 [ARC50831.1]
GT19
  A6J88_02185 [ARC50228.1]
GT28
  A6J88_02260 [ARC50243.1]
GT30
  A6J88_05695 [ARC50794.1]
GT35
  A6J88_10505 (fragment) [ARC51576.1]
GT51
  A6J88_13760 [ARC52134.1]
  A6J88_04870 [AVI44852.1]
CE11
  A6J88_03150 [ARC50404.1]
CBM48+GH13
  A6J88_10510 [ARC51577.1]
CBM50
  A6J88_09990 [ARC51496.1]
  A6J88_11570 [ARC52261.1]
  A6J88_03985 [ARC50527.1]
  A6J88_11765 [ARC51792.1]

Name of this entry: Neisseria sicca FDAARGOS_260.